Organism: Chryseobacterium arachidis. Proteins placed by automatic annotation (unreviewed entries).

Sub-pathway: menaquinol from 1,4-dihydroxy-2-naphthoate
Step 1 of 2: 1,4-dihydroxy-2-naphthoate polyprenyltransferase (EC 2.5.1.74). Genes: menA (SAMN05443633_10451, A0A1M5B5X3)
  an all-trans-polyprenyl diphosphate + 1,4-dihydroxy-2-naphthoate + H(+) = a 2-demethylmenaquinol + CO2 + diphosphate [RHEA:26478]
Step 2 of 2: demethylmenaquinone methyltransferase (EC 2.1.1.163). Genes: menG (SAMN05443633_101526, A0A1M4UJY5)
  a 2-demethylmenaquinol + S-adenosyl-L-methionine = a menaquinol + S-adenosyl-L-homocysteine + H(+) [RHEA:42640]

Not placed at a step:
Member: 2-succinyl-5-enolpyruvyl-6-hydroxy-3-cyclohexene-1-carboxylic-acid synthase (EC 2.2.1.9). Genes: menD (SAMN05443633_11920, A0A1M5LE30)
  isochorismate + 2-oxoglutarate + H(+) = 5-enolpyruvoyl-6-hydroxy-2-succinyl-cyclohex-3-ene-1-carboxylate + CO2 [RHEA:25593]
Member: 1,4-dihydroxy-2-naphthoyl-CoA synthase (EC 4.1.3.36). Genes: menB (SAMN05443633_10454, A0A1M5B6U3)
  2-succinylbenzoyl-CoA + H(+) = 1,4-dihydroxy-2-naphthoyl-CoA + H2O [RHEA:26562]

Pathway: menaquinone biosynthesis (quinol/quinone metabolism) in Chryseobacterium arachidis.
